Glyoxylate and dicarboxylate metabolism - Lelliottia amnigena
KEGG pathway laz00630
Organism: Lelliottia amnigena (Prokaryotes > Bacteria > Enterobacteria > Lelliottia)
Genes are placed on KEGG's reference pathway by orthology. The organism may not use every step.
Class: Metabolism > Carbohydrate metabolism

## Glyoxylate cycle (module M00012, complete in this genome)
Step 1: Acetyl-CoA + Oxaloacetate <=> Citrate. Citrate + CoA <=> Acetyl-CoA + H2O + Oxaloacetate (R00351, EC 2.3.3.1). Catalysed by citrate synthase: A8A57_06490.
Step 2: Citrate <=> cis-Aconitate. Citrate <=> cis-Aconitate + H2O (R01325, EC 4.2.1.3). Catalysed by aconitate hydratase: A8A57_10875, A8A57_11770; aconitate hydratase 2 / 2-methylisocitrate dehydratase: A8A57_03805.
Step 3: cis-Aconitate <=> Isocitrate. Isocitrate <=> cis-Aconitate + H2O (R01900, EC 4.2.1.3). Catalysed by aconitate hydratase: A8A57_10875, A8A57_11770; aconitate hydratase 2 / 2-methylisocitrate dehydratase: A8A57_03805.
Step 4: Isocitrate => Glyoxylate. Isocitrate <=> Succinate + Glyoxylate (R00479, EC 4.1.3.1). Catalysed by isocitrate/methylisocitrate lyase: A8A57_01330.
Step 5: Acetyl-CoA + Glyoxylate <=> (S)-Malate. (S)-Malate + CoA <=> Acetyl-CoA + H2O + Glyoxylate (R00472, EC 2.3.3.9). Catalysed by malate synthase: A8A57_01325.
Step 6: (S)-Malate <=> Oxaloacetate. (S)-Malate + NAD+ <=> Oxaloacetate + NADH + H+ (R00342, EC 1.1.1.37). Catalysed by malate dehydrogenase: A8A57_19080.

## Further reactions
  Acetyl-CoA => Acetoacetyl-CoA. 2 Acetyl-CoA <=> CoA + Acetoacetyl-CoA (R00238, EC 2.3.1.9). Catalysed by acetyl-CoA C-acetyltransferase: A8A57_17115.
  Acetoacetyl-CoA => (R)-3-Hydroxybutanoyl-CoA. (R)-3-Hydroxybutanoyl-CoA + NADP+ <=> Acetoacetyl-CoA + NADPH + H+ (R01977, EC 1.1.1.36). Catalysed by acetoacetyl-CoA reductase: A8A57_10860.
  2-Phosphoglycolate => Glycolate. 2-Phosphoglycolate + H2O <=> Glycolate + Orthophosphate (R01334, EC 3.1.3.18). Catalysed by phosphoglycolate phosphatase: A8A57_19765.
  Hydrogen peroxide => Oxygen. 2 Hydrogen peroxide <=> Oxygen + 2 H2O (R00009, EC 1.11.1.6). Catalysed by catalase: A8A57_08970.
  Glyoxylate + L-Glutamate => 2-Oxoglutarate + Glycine. Glycine + 2-Oxoglutarate <=> Glyoxylate + L-Glutamate (R00372, EC 2.6.1.-). Catalysed by 2-aminoadipate transaminase: A8A57_16135.
  Glyoxylate => Glycine. L-Alanine + Glyoxylate <=> Pyruvate + Glycine (R00369, EC 2.6.1.-). Catalysed by 2-aminoadipate transaminase: A8A57_16135.
  Glycine => L-Serine. 5,10-Methylenetetrahydrofolate + Glycine + H2O <=> Tetrahydrofolate + L-Serine (R00945, EC 2.1.2.1). Catalysed by glycine hydroxymethyltransferase: A8A57_15670.
  Hydroxypyruvate => D-Glycerate. D-Glycerate + NAD+ <=> Hydroxypyruvate + NADH + H+ (R01388, EC 1.1.1.81). Catalysed by glyoxylate/hydroxypyruvate/2-ketogluconate reductase: A8A57_01040; glyoxylate/hydroxypyruvate reductase: A8A57_08125.
  Hydroxypyruvate => D-Glycerate. D-Glycerate + NADP+ <=> Hydroxypyruvate + NADPH + H+ (R01392, EC 1.1.1.79, 1.1.1.81). Catalysed by glyoxylate/hydroxypyruvate/2-ketogluconate reductase: A8A57_01040; glyoxylate/hydroxypyruvate reductase: A8A57_08125.
  Glycine => Ammonia. Glycine + Tetrahydrofolate + NAD+ <=> 5,10-Methylenetetrahydrofolate + Ammonia + CO2 + NADH + H+ (R01221, EC 1.4.1.27). Catalysed by glycine cleavage system P protein (glycine dehydrogenase): A8A57_17230; dihydrolipoyl dehydrogenase: A8A57_03790; glycine cleavage system T protein (aminomethyltransferase): A8A57_17240; glycine cleavage system H protein: A8A57_17235.
  Formate <=> CO2. Formate + NAD+ <=> H+ + CO2 + NADH (R00519, EC 1.17.1.9). Catalysed by formate dehydrogenase major subunit: A8A57_21330, A8A57_21335; formate dehydrogenase iron-sulfur subunit: A8A57_21340; formate dehydrogenase subunit gamma: A8A57_21345.
  Glycolaldehyde <=> Glycolate. Glycolaldehyde + NAD+ + H2O <=> Glycolate + NADH + H+ (R01333, EC 1.2.1.21). Catalysed by lactaldehyde dehydrogenase / glycolaldehyde dehydrogenase: A8A57_10405.
  Glycolate <=> Glyoxylate. Glycolate + NADP+ <=> Glyoxylate + NADPH + H+ (R00465, EC 1.1.1.79). Catalysed by glyoxylate/hydroxypyruvate/2-ketogluconate reductase: A8A57_01040; glyoxylate/hydroxypyruvate reductase: A8A57_08125.
  L-Glutamate => L-Glutamine. ATP + L-Glutamate + Ammonia <=> ADP + Orthophosphate + L-Glutamine (R00253, EC 6.3.1.2). Catalysed by glutamine synthetase: A8A57_21435.
  D-Glycerate <=> 2-Hydroxy-3-oxopropanoate. D-Glycerate + NAD+ <=> 2-Hydroxy-3-oxopropanoate + NADH + H+ (R01745, EC 1.1.1.60). Catalysed by 2-hydroxy-3-oxopropionate reductase: A8A57_18495.
  D-Glycerate <=> 2-Hydroxy-3-oxopropanoate. D-Glycerate + NADP+ <=> 2-Hydroxy-3-oxopropanoate + NADPH + H+ (R01747, EC 1.1.1.60). Catalysed by 2-hydroxy-3-oxopropionate reductase: A8A57_18495.
  D-Glycerate => 2-Phospho-D-glycerate. D-Glycerate + ATP <=> 2-Phospho-D-glycerate + ADP (R08572, EC 2.7.1.165). Catalysed by glycerate 2-kinase: A8A57_16795, A8A57_18490.
  Acetate => Acetyl-CoA. ATP + Acetate + CoA <=> AMP + Diphosphate + Acetyl-CoA (R00235, EC 6.2.1.1). Catalysed by acetyl-CoA synthetase: A8A57_01615.
  4-Hydroxy-2-oxoglutarate <=> Pyruvate + Glyoxylate (R00470, EC 4.1.3.42). Catalysed by 2-dehydro-3-deoxyphosphogluconate aldolase / (4S)-4-hydroxy-2-oxoglutarate aldolase: A8A57_12880.
  N-Formylderivatives => Formate. 10-Formyltetrahydrofolate + H2O <=> Formate + Tetrahydrofolate (R00944, EC 3.5.1.10). Catalysed by formyltetrahydrofolate deformylase: A8A57_12040.

## Modules complete in this genome
  Glyoxylate cycle (M00012)
  Glycine cleavage system (M00621)
